N-acetylneuraminate degradation in Gloeothece verrucosa PCC 7822

Class: Amino-sugar metabolism. Proteins placed by automatic annotation (unreviewed entries).

Sub-pathway: D-fructose 6-phosphate from N-acetylneuraminate
Step 3 of 5: N-acylglucosamine-6-phosphate 2-epimerase (EC 5.1.3.9). Genes: nanE (Cyan7822_5483, E0U999)
  an N-acyl-D-glucosamine 6-phosphate = an N-acyl-D-mannosamine 6-phosphate [RHEA:23932]
